DDX42: predicted functional interactions
Reactome functional interaction network. Organism: Homo sapiens.

DDX42 has a predicted functional interaction (classifier score) with LMNA (0.88), RUVBL1 (0.92), RUVBL2 (0.89).